Methylglyoxal degradation in Sphingobium subterraneum

Class: Secondary metabolite metabolism. Proteins placed by automatic annotation (unreviewed entries).

Sub-pathway: (R)-lactate from methylglyoxal
Step 2 of 2: hydroxyacylglutathione hydrolase (EC 3.1.2.6). Genes: gloB (FHS92_002231, A0A841J4P0)
  an S-(2-hydroxyacyl)glutathione + H2O = a 2-hydroxy carboxylate + glutathione + H(+) [RHEA:21864]
